Organism: Streptomyces luteoverticillatus. Proteins placed by automatic annotation (unreviewed entries).

Sub-pathway: protein N(6)-(lipoyl)lysine from octanoyl-[acyl-carrier-protein]
Step 1 of 2: lipoyl(octanoyl) transferase (EC 2.3.1.181). Genes: lipB (EKH77_08575, A0A3S9PFZ3)
  octanoyl-[ACP] + L-lysyl-[protein] = N(6)-octanoyl-L-lysyl-[protein] + holo-[ACP] + H(+) [RHEA:17665]
Step 2 of 2: lipoyl synthase (EC 2.8.1.8). Genes: lipA (EKH77_08580, A0A3S9PFY5)
  [[Fe-S] cluster scaffold protein carrying a second [4Fe-4S](2+) cluster] + N(6)-octanoyl-L-lysyl-[protein] + 2 oxidized [2Fe-2S]-[ferredoxin] + 2 S-adenosyl-L-methionine + 4 H(+) = [[Fe-S] cluster scaffold protein] + N(6)-[(R)-dihydrolipoyl]-L-lysyl-[protein] + 4 Fe(3+) + 2 hydrogen sulfide + 2 5'-deoxyadenosine + 2 L-methionine + 2 reduced [2Fe-2S]-[ferredoxin] [RHEA:16585]

Pathway: protein lipoylation via endogenous pathway (protein modification) in Streptomyces luteoverticillatus.
